Biotin biosynthesis in Campylobacter rectus RM3267

Class: Cofactor biosynthesis. Proteins placed by automatic annotation (unreviewed entries).

Sub-pathway: biotin from 7,8-diaminononanoate
Step 2 of 2: biotin synthase (EC 2.8.1.6). Genes: bioB (CAMRE0001_2857, B9D4S1)
  (4R,5S)-dethiobiotin + (sulfur carrier)-SH + 2 reduced [2Fe-2S]-[ferredoxin] + 2 S-adenosyl-L-methionine = (sulfur carrier)-H + biotin + 2 5'-deoxyadenosine + 2 L-methionine + 2 oxidized [2Fe-2S]-[ferredoxin] [RHEA:22060]
